Organism: Brassica oleracea
Source: MapMan bin assignment (PLAZA 5.0)

Genes assigned to this bin (8):
BolC3t18065H BolC6t36336H BolC9t58666H BolC3t12776H BolC9t59944H BolC9t56891H BolC3t14708H BolC3t16700H

MapMan bin: Vesicle trafficking > endocytic trafficking > ESCRT-mediated sorting > ESCRT-III complex > associated component VPS60
Identifier: 22.4.1.3.6
Parent bin: Vesicle trafficking > endocytic trafficking > ESCRT-mediated sorting > ESCRT-III complex
